A KEGG organism pathway
Organism: Sediminicurvatus halobius (Prokaryotes > Bacteria > other Gammaproteobacteria > Sediminicurvatus)
Derived from the reference map by orthology, which does not show that the pathway is active here.

Reaction sequence 1:
1. D-Ribulose 5-phosphate <=> D-Arabinose 5-phosphate. D-Arabinose 5-phosphate <=> D-Ribulose 5-phosphate (R01530, EC 5.3.1.13). Catalysed by arabinose-5-phosphate isomerase: LMH63_04145.
2. D-Arabinose 5-phosphate => 3-Deoxy-D-manno-octulosonate 8-phosphate. 3-Deoxy-D-manno-octulosonate 8-phosphate + Orthophosphate <=> Phosphoenolpyruvate + D-Arabinose 5-phosphate + H2O (R03254, EC 2.5.1.55). Catalysed by 2-dehydro-3-deoxyphosphooctonate aldolase (KDO 8-P synthase): kdsA (LMH63_10195).
3. 3-Deoxy-D-manno-octulosonate 8-phosphate => 3-Deoxy-D-manno-octulosonate. 3-Deoxy-D-manno-octulosonate 8-phosphate + H2O <=> 3-Deoxy-D-manno-octulosonate + Orthophosphate (R03350, EC 3.1.3.45). Catalysed by 3-deoxy-D-manno-octulosonate 8-phosphate phosphatase (KDO 8-P phosphatase): LMH63_04140.
4. 3-Deoxy-D-manno-octulosonate => CMP-3-deoxy-D-manno-octulosonate. CTP + 3-Deoxy-D-manno-octulosonate <=> Diphosphate + CMP-3-deoxy-D-manno-octulosonate (R03351, EC 2.7.7.38). Catalysed by 3-deoxy-manno-octulosonate cytidylyltransferase (CMP-KDO synthetase): kdsB (LMH63_12120).

Reaction sequence 2:
1. D-Glucose 1-phosphate => dTDP-glucose. dTTP + D-Glucose 1-phosphate <=> Diphosphate + dTDP-glucose (R02328, EC 2.7.7.24). Catalysed by glucose-1-phosphate thymidylyltransferase: rfbA (LMH63_15045).
2. dTDP-glucose => dTDP-4-oxo-6-deoxy-D-glucose. dTDP-glucose <=> dTDP-4-oxo-6-deoxy-D-glucose + H2O (R06513, EC 4.2.1.46). Catalysed by dTDP-glucose 4,6-dehydratase: rfbB (LMH63_15030).
3. dTDP-4-oxo-6-deoxy-D-glucose <=> dTDP-4-dehydro-beta-L-rhamnose (R06514, EC 5.1.3.13). Catalysed by dTDP-4-dehydrorhamnose 3,5-epimerase: rfbC (LMH63_15035).
4. dTDP-4-dehydro-beta-L-rhamnose => dTDP-L-rhamnose. dTDP-L-rhamnose + NADP+ <=> dTDP-4-dehydro-beta-L-rhamnose + NADPH + H+ (R02777, EC 1.1.1.133). Catalysed by dTDP-4-dehydrorhamnose reductase: rfbD (LMH63_15040).

Reaction sequence 3:
1. GDP-mannose => GDP-4-dehydro-6-deoxy-D-mannose. GDP-mannose <=> GDP-4-dehydro-6-deoxy-D-mannose + H2O (R00888, EC 4.2.1.47). Catalysed by GDPmannose 4,6-dehydratase: gmd (LMH63_16200).
2. GDP-4-dehydro-6-deoxy-D-mannose => GDP-L-fucose. GDP-L-fucose + NADP+ <=> GDP-4-dehydro-6-deoxy-D-mannose + NADPH + H+ (R05692, EC 1.1.1.271). Catalysed by GDP-L-fucose synthase: LMH63_16195.

Reaction sequence 4 (genes listed for only part of it):
1. Sedoheptulose 7-phosphate <=> D-glycero-beta-D-manno-Heptose 7-phosphate (R05645, EC 5.3.1.28). Catalysed by D-sedoheptulose 7-phosphate isomerase: LMH63_04235.
2. D-glycero-beta-D-manno-Heptose 7-phosphate => D-glycero-beta-D-manno-Heptose 1,7-bisphosphate. ATP + D-glycero-beta-D-manno-Heptose 7-phosphate <=> ADP + D-glycero-beta-D-manno-Heptose 1,7-bisphosphate (R05646, EC 2.7.1.167). Catalysed by D-beta-D-heptose 7-phosphate kinase / D-beta-D-heptose 1-phosphate adenosyltransferase: hldE (LMH63_00990).
3. D-glycero-beta-D-manno-Heptose 1,7-bisphosphate => D-glycero-beta-D-manno-Heptose 1-phosphate. D-glycero-beta-D-manno-Heptose 1,7-bisphosphate + H2O <=> D-glycero-beta-D-manno-Heptose 1-phosphate + Orthophosphate (R05647, EC 3.1.3.82). Catalysed by D-glycero-D-manno-heptose 1,7-bisphosphate phosphatase: gmhB (LMH63_00030).
4. D-glycero-beta-D-manno-Heptose 1-phosphate => ADP-D-glycero-beta-D-manno-heptose. ATP + D-glycero-beta-D-manno-Heptose 1-phosphate <=> Diphosphate + ADP-D-glycero-beta-D-manno-heptose (R05644, EC 2.7.7.70). Catalysed by D-beta-D-heptose 7-phosphate kinase / D-beta-D-heptose 1-phosphate adenosyltransferase: hldE.
5. ADP-D-glycero-beta-D-manno-heptose => ADP-L-glycero-beta-D-manno-heptose. Reaction R05176. No gene is listed for this step.

Reaction sequence 5 (genes listed for only part of it):
1. Sedoheptulose 7-phosphate <=> D-glycero-alpha-D-manno-Heptose 7-phosphate (R09769, EC 5.3.1.28). Catalysed by D-sedoheptulose 7-phosphate isomerase: LMH63_04235.
2. D-glycero-alpha-D-manno-Heptose 7-phosphate => D-glycero-alpha-D-manno-Heptose 1,7-bisphosphate. Reaction R09770. No gene is listed for this step.
3. D-glycero-alpha-D-manno-Heptose 1,7-bisphosphate => D-glycero-alpha-D-manno-Heptose 1-phosphate. D-glycero-alpha-D-manno-Heptose 1,7-bisphosphate + H2O <=> D-glycero-alpha-D-manno-Heptose 1-phosphate + Orthophosphate (R09771, EC 3.1.3.83). Catalysed by D-glycero-D-manno-heptose 1,7-bisphosphate phosphatase: gmhB.
4. D-glycero-alpha-D-manno-Heptose 1-phosphate => GDP-D-glycero-alpha-D-manno-heptose. Reaction R09772. No gene is listed for this step.

Reaction sequence 6 (genes listed for only part of it):
1. UDP-N-acetyl-alpha-D-glucosamine => UDP-N-acetyl-2-amino-2-deoxy-D-glucuronate. UDP-N-acetyl-alpha-D-glucosamine + 2 NAD+ + H2O <=> UDP-N-acetyl-2-amino-2-deoxy-D-glucuronate + 2 NADH + 2 H+ (R00421, EC 1.1.1.136). Catalysed by UDP-N-acetyl-D-glucosamine/UDP-N-acetyl-D-galactosamine dehydrogenase: LMH63_16280.
2. UDP-N-acetyl-2-amino-2-deoxy-D-glucuronate <=> UDP-N-acetyl-D-galactosaminuronic acid. Reaction R08706. No gene is listed for this step.
3. From the substrate of step 1: UDP-N-acetyl-alpha-D-glucosamine => UDP-N-acetyl-D-galactosamine. Reaction R00418. No gene is listed for this step.
4. UDP-N-acetyl-D-galactosamine => UDP-N-acetyl-D-galactosaminuronic acid. UDP-N-acetyl-D-galactosamine + 2 NAD+ + H2O <=> UDP-N-acetyl-D-galactosaminuronic acid + 2 NADH + 2 H+ (R06894, EC 1.1.1.-). Catalysed by UDP-N-acetyl-D-glucosamine/UDP-N-acetyl-D-galactosamine dehydrogenase: LMH63_16280.

Further reactions:
  UDP-glucose => UDP-glucuronate. UDP-glucose + H2O + 2 NAD+ <=> UDP-glucuronate + 2 NADH + 2 H+ (R00286, EC 1.1.1.22). Catalysed by UDPglucose 6-dehydrogenase: LMH63_03745.
  CDP-4-dehydro-6-deoxy-D-glucose => CDP-4-dehydro-3,6-dideoxy-D-glucose. CDP-4-dehydro-3,6-dideoxy-D-glucose + NAD+ + H2O <=> CDP-4-dehydro-6-deoxy-D-glucose + NADH + H+ (R03391, EC 1.17.1.1). Catalysed by CDP-4-dehydro-6-deoxyglucose reductase, E3: LMH63_01255.
  CDP-4-dehydro-6-deoxy-D-glucose => CDP-4-dehydro-3,6-dideoxy-D-glucose. CDP-4-dehydro-3,6-dideoxy-D-glucose + NADP+ + H2O <=> CDP-4-dehydro-6-deoxy-D-glucose + NADPH + H+ (R03392, EC 1.17.1.1). Catalysed by CDP-4-dehydro-6-deoxyglucose reductase, E3: LMH63_01255.
  UDP-N-acetyl-alpha-D-glucosamine <=> UDP-N-acetyl-D-mannosamine (R00420, EC 5.1.3.14). Catalysed by UDP-N-acetylglucosamine 2-epimerase (non-hydrolysing): LMH63_15620.
  D-Mannose 1-phosphate <=> GDP-mannose. GTP + D-Mannose 1-phosphate <=> Diphosphate + GDP-mannose (R00885, EC 2.7.7.13). Catalysed by mannose-1-phosphate guanylyltransferase / mannose-6-phosphate isomerase: LMH63_03750.
  D-Glucose 1-phosphate <=> UDP-glucose. UTP + D-Glucose 1-phosphate <=> Diphosphate + UDP-glucose (R00289, EC 2.7.7.9). Catalysed by UTP--glucose-1-phosphate uridylyltransferase: galU (LMH63_08470).
  N-Acetyl-alpha-D-glucosamine 1-phosphate => UDP-N-acetyl-alpha-D-glucosamine. UTP + N-Acetyl-alpha-D-glucosamine 1-phosphate <=> Diphosphate + UDP-N-acetyl-alpha-D-glucosamine (R00416, EC 2.7.7.23). Catalysed by bifunctional UDP-N-acetylglucosamine pyrophosphorylase / glucosamine-1-phosphate N-acetyltransferase: glmU (LMH63_19275).

The pathway described above: O-Antigen nucleotide sugar biosynthesis - Sediminicurvatus halobius
KEGG pathway shai00541
Class: Metabolism > Glycan biosynthesis and metabolism

Modules complete in this genome:
  CMP-KDO biosynthesis, ribulose-5P => CMP-KDO (M00063)
  dTDP-L-Rha biosynthesis, Glc-1P => dTDP-L-Rha (M00793)
  GDP-L-Fuc biosynthesis, GDP-Man => GDP-L-Fuc (M01016)
